Organism: Hoeflea phototrophica DFL-43. Proteins placed by automatic annotation (unreviewed entries).

Sub-pathway: L-glutamate 5-semialdehyde from L-glutamate
Step 1 of 2: glutamate 5-kinase (EC 2.7.2.11). Genes: proB (HPDFL43_17650, A9DFU7)
  L-glutamate + ATP = L-glutamyl 5-phosphate + ADP [RHEA:14877]
Step 2 of 2: glutamate-5-semialdehyde dehydrogenase (EC 1.2.1.41). Genes: proA (HPDFL43_17655, A9DFV0)
  L-glutamate 5-semialdehyde + phosphate + NADP(+) = L-glutamyl 5-phosphate + NADPH + H(+) [RHEA:19541]

Sub-pathway: L-proline from L-glutamate 5-semialdehyde
Step 1 of 1: pyrroline-5-carboxylate reductase (EC 1.5.1.2). Genes: proC (HPDFL43_13782, A9DH59)
  L-proline + NAD(+) = (S)-1-pyrroline-5-carboxylate + NADH + 2 H(+) [RHEA:14105]
  L-proline + NADP(+) = (S)-1-pyrroline-5-carboxylate + NADPH + 2 H(+) [RHEA:14109]

Pathway: L-proline biosynthesis (amino-acid biosynthesis) in Hoeflea phototrophica DFL-43.
